A KEGG organism pathway
Organism: Anguilla anguilla (European eel) (Eukaryotes > Animals > Fishes > other Teleostei)
Derived from the reference map by orthology, which does not show that the pathway is active here.

## Reaction sequence 1
Step 1: [Protein]-L-serine => (Xyl)1 (Ser)1. UDP-D-xylose + [Protein]-L-serine <=> UDP + G00154 (R05925, EC 2.4.2.26). Catalysed by protein xylosyltransferase: 118216039, xylt1 (118221334), xylt2 (118221490).
Step 2: (Xyl)1 (Ser)1 => (Gal)1 (Xyl)1 (Ser)1. UDP-D-galactose + G00154 <=> UDP + G00155 (R05926, EC 2.4.1.133). Catalysed by xylosylprotein 4-beta-galactosyltransferase: b4galt7 (118222563).
Step 3: (Gal)1 (Xyl)1 (Ser)1 => (Gal)2 (Xyl)1 (Ser)1. UDP-D-galactose + G00155 <=> UDP + G00156 (R05927, EC 2.4.1.134). Catalysed by galactosylxylosylprotein 3-beta-galactosyltransferase: b3galt6 (118210577).
Step 4: (Gal)2 (Xyl)1 (Ser)1 => (Gal)2 (GlcA)1 (Xyl)1 (Ser)1. UDP-D-glucuronate + G00156 <=> UDP + G00157 (R05928, EC 2.4.1.135). Catalysed by galactosylgalactosylxylosylprotein 3-beta-glucuronosyltransferase 3: b3gat3 (118223369).

## Reaction sequence 2
Step 1: (Gal)2 (GlcA)1 (Xyl)1 (Ser)1 => (Gal)2 (GalNAc)1 (GlcA)1 (Xyl)1 (Ser)1. UDP-N-acetyl-D-galactosamine + G00157 <=> UDP + G00158 (R05929, EC 2.4.1.174). Catalysed by chondroitin sulfate N-acetylgalactosaminyltransferase 1/2: csgalnact1b (118206747), csgalnact1a (118212966), csgalnact2 (118218071).
Step 2: (Gal)2 (GalNAc)1 (GlcA)1 (Xyl)1 (Ser)1 => (Gal)2 (GalNAc)1 (GlcA)2 (Xyl)1 (Ser)1. UDP-D-glucuronate + G00158 <=> UDP + G00159 (R05931, EC 2.4.1.226). Catalysed by chondroitin polymerizing factor: chpfa (118224071); chondroitin polymerizing factor 2: chpf2 (118233591); chondroitin sulfate synthase: chsy3 (118213361), 118214914, chsy1 (118228148).
Step 3: (Gal)2 (GalNAc)1 (GlcA)2 (Xyl)1 (Ser)1 => (Gal)2 (GalNAc)2 (GlcA)2 (Xyl)1 (Ser)1. UDP-N-acetyl-D-galactosamine + G00159 <=> UDP + G00160 (R05932, EC 2.4.1.175). Catalysed by chondroitin polymerizing factor: chpfa; chondroitin sulfate synthase: chsy3, 118214914, chsy1.

## Other genes on the map
* 118207908: carbohydrate sulfotransferase 11-like [K01017; EC 2.8.2.5]
* 118211458: carbohydrate sulfotransferase 11-like [K01017; EC 2.8.2.5]
* 118232117: carbohydrate sulfotransferase 11 isoform X1 [K01017; EC 2.8.2.5]
* usta (118230675): dermatan/chondrotin sulfate uronyl 2-O-sulfotransferase UST [K03193; EC 2.8.2.-]
* 118233950: dermatan/chondrotin sulfate uronyl 2-O-sulfotransferase UST [K03193; EC 2.8.2.-]
* 118216155: carbohydrate sulfotransferase 12-like [K04742; EC 2.8.2.5]
* chst7 (118223767): chondroitin 6-sulfotransferase 7 [K04743; EC 2.8.2.17]
* chst14 (118226546): dermatan 4-sulfotransferase 1 [K08105; EC 2.8.2.35]
* 118217845: carbohydrate sulfotransferase 15-like [K08106; EC 2.8.2.33]
* 118221821: carbohydrate sulfotransferase 15-like [K08106; EC 2.8.2.33]

Name of this pathway: Glycosaminoglycan biosynthesis - chondroitin sulfate / dermatan sulfate - Anguilla anguilla (European eel)
KEGG pathway aang00532
Class: Metabolism > Glycan biosynthesis and metabolism

Glycosaminoglycans (GAGs) are linear polysaccharide chains consisting of repeating disaccharide units and form proteglycans by covalently attaching to their core proteins. Chondroitin sulfate (CS) is a glycosaminoglycan with the disaccharide unit of beta-D-galactosamine (GalNAc) and beta-D-glucuronic acid (GlcA), and often modified with ester-linked sulfate at certain positions. Dermatan sulfate (DS) is a modified form of CS, in which a portion of D-glucuronate residues is epimerized to L-iduronates (IdoA). CS and DS are linked to serine residues in core proteins via a linkage tetrasaccharide formed by the transfer of xylose and three more residues. The assembly process of CS is initiated by transferring GalNAc residue to the linkage tetrasaccharide. The polymerization is catalyzed by bifunctional enzymes (chondroitin synthases) possessing both beta 1,3 glucuronosyltransferase and beta 1,4 N-acetylgalactosaminyltransferase activities. Chondroitin polymerization also requires the action of the chondroitin polymerizing factor. There are various O-sulfation patterns in CS and DS, where 4-O sulfation and 6-O sulfation of GalNAc and 2-O-sulfation of the uronic acids (GlcA / IdoA) are mainly found.

## Modules complete in this genome
* Glycosaminoglycan biosynthesis, linkage tetrasaccharide (M00057)
* Glycosaminoglycan biosynthesis, chondroitin sulfate backbone (M00058)
